One subsystem of AGORA2 Bifidobacterium animalis ERR2221385, a genome-scale metabolic model of Bifidobacterium animalis ERR2221385, version 2.01: 4 reactions and 3 genes.

- Adenine + 5-Phospho-alpha-D-ribose 1-diphosphate -> AMP + Diphosphate in the cytosol. Adenine Phosphoribosyltransferase (EC 2.4.2.7, 2.4.2.8), encoded by ERR2221385.contigs.RAST.CDS.1355.
- Guanine + 5-Phospho-alpha-D-ribose 1-diphosphate -> GMP + Diphosphate in the cytosol. Guanine Phosphoribosyltransferase (EC 2.4.2.22, 2.4.2.7, 2.4.2.8), encoded by ERR2221385.contigs.RAST.CDS.1033.
- Hypoxanthine + 5-Phospho-alpha-D-ribose 1-diphosphate -> IMP + Diphosphate in the cytosol. Hypoxanthine Phosphoribosyltransferase (Hypoxanthine) (EC 2.4.2.8), encoded by ERR2221385.contigs.RAST.CDS.1033.
- 5-Phospho-alpha-D-ribose 1-diphosphate + uracil -> Diphosphate + UMP in the cytosol. uracil phosphoribosyltransferase (EC 2.4.2.9), encoded by unknown gene and ERR2221385.contigs.RAST.CDS.634.

Genes: ERR2221385.contigs.RAST.CDS.1355, ERR2221385.contigs.RAST.CDS.1033, ERR2221385.contigs.RAST.CDS.634

Subsystem: Nucleotide salvage pathway